One carbon pool by folate - Astyanax mexicanus (Mexican tetra)
KEGG pathway amex00670
Organism: Astyanax mexicanus (Mexican tetra) (Eukaryotes > Animals > Fishes > Characiformes)
Projected from a reference pathway through KEGG orthologs, so not all of it need apply to this organism.
Class: Metabolism > Metabolism of cofactors and vitamins

[C1-unit interconversion, eukaryotes (module M00141, complete in this genome)]
(1) Tetrahydrofolate <=> 5,10-Methylenetetrahydrofolate. 5,10-Methylenetetrahydrofolate + Glycine + H2O <=> Tetrahydrofolate + L-Serine (R00945, EC 2.1.2.1). Catalysed by glycine hydroxymethyltransferase: shmt1 (103034360), shmt2 (103047201).
(2) 5,10-Methylenetetrahydrofolate <=> 5,10-Methenyltetrahydrofolate. 5,10-Methylenetetrahydrofolate + NADP+ <=> 5,10-Methenyltetrahydrofolate + NADPH (R01220, EC 1.5.1.5). Catalysed by methylenetetrahydrofolate dehydrogenase (NADP+) / methenyltetrahydrofolate cyclohydrolase / formyltetrahydrofolate synthetase: mthfd1b (103042181), mthfd1a (103044195). Alternatively: 5,10-Methylenetetrahydrofolate + NAD+ <=> 5,10-Methenyltetrahydrofolate + NADH (R01218, EC 1.5.1.15). Catalysed by methylenetetrahydrofolate dehydrogenase(NAD+) / 5,10-methenyltetrahydrofolate cyclohydrolase: mthfd2 (103037572), mthfd2l (103042060).
(3) 5,10-Methenyltetrahydrofolate <=> 10-Formyltetrahydrofolate. 5,10-Methenyltetrahydrofolate + H2O <=> 10-Formyltetrahydrofolate + H+ (R01655, EC 3.5.4.9). Catalysed by methylenetetrahydrofolate dehydrogenase (NADP+) / methenyltetrahydrofolate cyclohydrolase / formyltetrahydrofolate synthetase: mthfd1b, mthfd1a; methylenetetrahydrofolate dehydrogenase(NAD+) / 5,10-methenyltetrahydrofolate cyclohydrolase: mthfd2, mthfd2l.
(4) 10-Formyltetrahydrofolate <=> Tetrahydrofolate. Tetrahydrofolate + Formate + ATP <=> ADP + Orthophosphate + 10-Formyltetrahydrofolate (R00943, EC 6.3.4.3). Catalysed by methylenetetrahydrofolate dehydrogenase (NADP+) / methenyltetrahydrofolate cyclohydrolase / formyltetrahydrofolate synthetase: mthfd1b, mthfd1a; monofunctional C1-tetrahydrofolate synthase, mitochondrial: mthfd1l (103042511).

[Methionine degradation (module M00035, complete in this genome)]
(1) L-Methionine => S-Adenosyl-L-methionine. Orthophosphate + Diphosphate + S-Adenosyl-L-methionine <=> ATP + L-Methionine + H2O (R00177, EC 2.5.1.6). Catalysed by S-adenosylmethionine synthetase: mat2al (103022635), 103028621, mat2b (103032436), mat2aa (103039813), mat1a (103041217), mat2ab (103044681).
(2) S-Adenosyl-L-methionine => S-Adenosyl-L-homocysteine. S-Adenosyl-L-methionine + DNA cytosine <=> S-Adenosyl-L-homocysteine + 5-Methylcytosine in DNA (R04858, EC 2.1.1.37). Catalysed by DNA (cytosine-5)-methyltransferase 1: dnmt1 (103044216); DNA (cytosine-5)-methyltransferase 3: 103043892, dnmt3ab (103045261).
(3) S-Adenosyl-L-homocysteine => L-Homocysteine. S-Adenosyl-L-homocysteine + H2O <=> Adenosine + L-Homocysteine (R00192, EC 3.13.2.1). Catalysed by adenosylhomocysteinase: ahcy (103042971), ahcyl2a (103043124), ahcyl2b (103046793), ahcyl1 (103047407).
(4) L-Serine + L-Homocysteine => L-Cystathionine. L-Serine + L-Homocysteine <=> L-Cystathionine + H2O (R01290, EC 4.2.1.22). Catalysed by cystathionine beta-synthase: cbsa (103027202), cbsb (103030674).

[Betaine biosynthesis, choline => betaine (module M00555, complete in this genome)]
(1) Choline => Betaine aldehyde. Choline + Acceptor <=> Betaine aldehyde + Reduced acceptor (R01025, EC 1.1.99.1). Catalysed by choline dehydrogenase: chdh (103039657).
(2) Betaine aldehyde => Betaine. Betaine aldehyde + NAD+ + H2O <=> Betaine + NADH + 2 H+ (R02565, EC 1.2.1.8). Catalysed by aldehyde dehydrogenase family 7 member A1: aldh7a1 (103034062). Alternatively: Betaine aldehyde + NADP+ + H2O <=> Betaine + NADPH + 2 H+ (R02566, EC 1.2.1.8). Catalysed by aldehyde dehydrogenase family 7 member A1: aldh7a1.

[Betaine metabolism, animals, betaine => glycine (module M00974, complete in this genome)]
(1) Betaine => N,N-Dimethylglycine. Betaine + L-Homocysteine <=> N,N-Dimethylglycine + L-Methionine (R02821, EC 2.1.1.5). Catalysed by betaine-homocysteine S-methyltransferase: bhmt (103034807).
(2) N,N-Dimethylglycine => Sarcosine. N,N-Dimethylglycine + Tetrahydrofolate + Electron-transferring flavoprotein <=> Sarcosine + 5,10-Methylenetetrahydrofolate + Reduced electron-transferring flavoprotein (R01565, EC 1.5.8.4). Catalysed by dimethylglycine dehydrogenase: dmgdh (103034486).
(3) Sarcosine => Glycine. Sarcosine + Tetrahydrofolate + Electron-transferring flavoprotein <=> Glycine + 5,10-Methylenetetrahydrofolate + Reduced electron-transferring flavoprotein (R00611, EC 1.5.8.3). Catalysed by sarcosine dehydrogenase: sardh (103038491).

[Further reactions]
  L-Cystathionine => L-Cysteine. L-Cystathionine + H2O <=> L-Cysteine + Ammonia + 2-Oxobutanoate (R01001, EC 4.4.1.1). Catalysed by cystathionine gamma-lyase: cth (103034904).
  5-Methyltetrahydrofolate <=> Tetrahydrofolate. 5-Methyltetrahydrofolate + L-Homocysteine <=> Tetrahydrofolate + L-Methionine (R00946, EC 2.1.1.13). Catalysed by 5-methyltetrahydrofolate--homocysteine methyltransferase: mtr (103024936).
  Tetrahydrofolate <=> 5,10-Methylenetetrahydrofolate. [Protein]-S8-aminomethyldihydrolipoyllysine + Tetrahydrofolate <=> Dihydrolipoylprotein + 5,10-Methylenetetrahydrofolate + Ammonia (R04125, EC 2.1.2.10). Catalysed by glycine cleavage system T protein (aminomethyltransferase): amt (103022813).
  5,10-Methylenetetrahydrofolate => 5-Methyltetrahydrofolate. 5-Methyltetrahydrofolate + NADP+ <=> 5,10-Methylenetetrahydrofolate + NADPH + H+ (R01224, EC 1.5.1.53). Catalysed by methylenetetrahydrofolate reductase (NADPH): mthfr (103033176).
  5,10-Methylenetetrahydrofolate <=> Dihydrofolate. dUMP + 5,10-Methylenetetrahydrofolate <=> Dihydrofolate + dTMP (R02101, EC 2.1.1.45). Catalysed by thymidylate synthase: tyms (103026820).
  Dihydrofolate <=> Tetrahydrofolate. Tetrahydrofolate + NAD+ <=> Dihydrofolate + NADH + H+ (R00936, EC 1.5.1.3). Catalysed by dihydrofolate reductase: zgc:153031 (103042073), dhfr (111191970).
  Dihydrofolate <=> Tetrahydrofolate. Tetrahydrofolate + NADP+ <=> Dihydrofolate + NADPH + H+ (R00939, EC 1.5.1.3). Catalysed by dihydrofolate reductase: zgc:153031, dhfr.
  5,10-Methenyltetrahydrofolate => Folinic acid. Folinic acid <=> 5,10-Methenyltetrahydrofolate + H2O (R02300, EC 2.1.2.10). Catalysed by glycine cleavage system T protein (aminomethyltransferase): amt.
  Folinic acid => 5,10-Methenyltetrahydrofolate. ATP + Folinic acid + H+ <=> ADP + Orthophosphate + 5,10-Methenyltetrahydrofolate (R02301, EC 6.3.3.2). Catalysed by 5-formyltetrahydrofolate cyclo-ligase: mthfs (103030610).
  5,10-Methenyltetrahydrofolate <=> 5-Formiminotetrahydrofolate. 5-Formiminotetrahydrofolate + H+ <=> 5,10-Methenyltetrahydrofolate + Ammonia (R02302, EC 4.3.1.4). Catalysed by glutamate formiminotransferase / formiminotetrahydrofolate cyclodeaminase: ftcd (103024962).
  5-Formiminotetrahydrofolate <=> Tetrahydrofolate. 5-Formiminotetrahydrofolate + L-Glutamate <=> Tetrahydrofolate + N-Formimino-L-glutamate (R02287, EC 2.1.2.5). Catalysed by glutamate formiminotransferase / formiminotetrahydrofolate cyclodeaminase: ftcd.
  5,10-Methenyltetrahydrofolate => Tetrahydrofolate. 5'-Phosphoribosylglycinamide + 5,10-Methenyltetrahydrofolate + H2O <=> 5'-Phosphoribosyl-N-formylglycinamide + Tetrahydrofolate (R04326, EC 2.1.2.2). Catalysed by phosphoribosylamine--glycine ligase / phosphoribosylglycinamide formyltransferase / phosphoribosylformylglycinamidine cyclo-ligase: gart (103047427).
  Folinic acid => Tetrahydrofolate. Folinic acid + L-Glutamate <=> Tetrahydrofolate + N-Formyl-L-glutamate (R03189, EC 2.1.2.5). Catalysed by glutamate formiminotransferase / formiminotetrahydrofolate cyclodeaminase: ftcd.
  10-Formyltetrahydrofolate => Tetrahydrofolate. 10-Formyltetrahydrofolate + NADP+ + H2O <=> Tetrahydrofolate + CO2 + NADPH + H+ (R00941, EC 1.5.1.6). Catalysed by formyltetrahydrofolate dehydrogenase: aldh1l1 (103022276), aldh1l2 (103024881).
  10-Formyltetrahydrofolate <=> Tetrahydrofolate. 10-Formyltetrahydrofolate + 5'-Phosphoribosylglycinamide <=> Tetrahydrofolate + 5'-Phosphoribosyl-N-formylglycinamide (R04325, EC 2.1.2.2). Catalysed by phosphoribosylamine--glycine ligase / phosphoribosylglycinamide formyltransferase / phosphoribosylformylglycinamidine cyclo-ligase: gart.
  10-Formyltetrahydrofolate <=> Tetrahydrofolate. 10-Formyltetrahydrofolate + 1-(5'-Phosphoribosyl)-5-amino-4-imidazolecarboxamide <=> Tetrahydrofolate + 1-(5'-Phosphoribosyl)-5-formamido-4-imidazolecarboxamide (R04560, EC 2.1.2.3). Catalysed by phosphoribosylaminoimidazolecarboxamide formyltransferase / IMP cyclohydrolase: 103043257, 125785808.
  Glycine + S-Adenosyl-L-methionine => Sarcosine + S-Adenosyl-L-homocysteine. S-Adenosyl-L-methionine + Glycine <=> S-Adenosyl-L-homocysteine + Sarcosine (R00367, EC 2.1.1.20). Catalysed by glycine N-methyltransferase: gnmt (103028138).
  L-Homocysteine => L-Methionine. S-Methyl-L-methionine + L-Homocysteine <=> 2 L-Methionine (R11063, EC 2.1.1.10). Catalysed by homocysteine S-methyltransferase: zgc:172121 (103040478).
  Folate => Tetrahydrofolate. Tetrahydrofolate + 2 NAD+ <=> Folate + 2 NADH + 2 H+ (R00937, EC 1.5.1.3). Catalysed by dihydrofolate reductase: zgc:153031, dhfr.
  Folate => Tetrahydrofolate. Tetrahydrofolate + 2 NADP+ <=> Folate + 2 NADPH + 2 H+ (R00940, EC 1.5.1.3). Catalysed by dihydrofolate reductase: zgc:153031, dhfr.
  Folate <=> Dihydrofolate. Dihydrofolate + NAD+ <=> Folate + NADH + H+ (R02235, EC 1.5.1.3). Catalysed by dihydrofolate reductase: zgc:153031, dhfr.
  Folate <=> Dihydrofolate. Dihydrofolate + NADP+ <=> Folate + NADPH + H+ (R02236, EC 1.5.1.3). Catalysed by dihydrofolate reductase: zgc:153031, dhfr.

[Other genes on the map]
  gldc (103032063): glycine cleavage system P protein (glycine dehydrogenase) [K00281; EC 1.4.4.2]
  dldh (103031703): dihydrolipoyl dehydrogenase, mitochondrial [K00382; EC 1.8.1.4]
  gcsha (103039075): glycine cleavage system H protein [K02437]
  gcshb (103043137): glycine cleavage system H protein [K02437]

[Modules complete in this genome]
  Methionine degradation (M00035)
  C1-unit interconversion, eukaryotes (M00141)
  Cysteine biosynthesis, homocysteine + serine => cysteine (M00338)
  Betaine biosynthesis, choline => betaine (M00555)
  Glycine cleavage system (M00621)
  Betaine metabolism, animals, betaine => glycine (M00974)
